Malonyl-CoA biosynthesis in Sulfuritortus calidifontis

Class: Lipid metabolism. Proteins placed by automatic annotation (unreviewed entries).

Sub-pathway: malonyl-CoA from acetyl-CoA
Step 1 of 1: biotin carboxylase (EC 6.3.4.14). Genes: EDC61_11028 (A0A4R3JWS4)
  N(6)-biotinyl-L-lysyl-[protein] + hydrogencarbonate + ATP = N(6)-carboxybiotinyl-L-lysyl-[protein] + ADP + phosphate + H(+) [RHEA:13501]
Step 1 of 1: acetyl-CoA carboxytransferase (EC 2.1.3.15). Genes: accA (EDC61_1174, A0A4V2UQG3), accD (EDC61_10359, A0A4V2UQV9)
  N(6)-carboxybiotinyl-L-lysyl-[protein] + acetyl-CoA = N(6)-biotinyl-L-lysyl-[protein] + malonyl-CoA [RHEA:54728]

Not placed at a step:
Other members. Genes: EDC61_11316 (A0A4R3JVK3)
